EMBL GEMs Rhodococcus kyotonensis KB10: Fatty Acid Degradation
Organism: Rhodococcus kyotonensis KB10
3 reactions and 11 genes.
The model file names no subsystems; reactions are grouped by the subsystem or pathway that their identifiers have in BiGG, VMH, KEGG or MetaCyc, so a group may be only a fragment of its pathway.

- Crotonoyl-CoA + H+ + NADH => Butanoyl-CoA + NAD+ in the cytosol. Acyl-CoA dehydrogenase (butanoyl-CoA) (EC 1.3.99.2), encoded by WP_068422630.1 or WP_068423040.1 or WP_068425053.1 or WP_068427511.1 or WP_068431673.1.
- H+ + Trans-Hex-2-enoyl-CoA + NADH => Hexanoyl-CoA (n-C6:0CoA) + NAD+ in the cytosol. Acyl-CoA dehydrogenase (hexanoyl-CoA) (EC 1.3.1.44), encoded by WP_068423040.1 or WP_068425053.1 or WP_068427511.1.
- ATP + CoA + Tetradecanoate (n-C14:0) => AMP + Diphosphate + Tetradecanoyl-CoA (n-C14:0CoA) in the cytosol. Fatty acid  CoA ligase  tetradecanoate, encoded by WP_068420503.1 or WP_068422887.1 or WP_068423963.1 or WP_068425187.1 or WP_068427757.1 or WP_068432359.1.